EMBL GEMs Cruoricaptor ignavus DSM 25479, a genome-scale metabolic model of Cruoricaptor ignavus DSM 25479: subsystems with one or two reactions
The model file names no subsystems; reactions are grouped by the subsystem or pathway that their identifiers have in BiGG, VMH, KEGG or MetaCyc, so a group may be only a fragment of its pathway.

1. 2 succinyl 6 hydroxy 2 4 cyclohexadiene 1 carboxylate synthase, EC 2.2.1.9, 2.5.1.64, 4.1.1.71
   2-Oxoglutarate + H+ + Isochorismate => 2-Succinyl-6-hydroxy-2,4-cyclohexadiene-1-carboxylate + CO2 + Pyruvate  (cytosol)
   Genes: WP_073179989.1
Subsystem: Ubiquinone and other terpenoid-quinone biosynthesis

1. 3-oxoadipyl-CoA thiolase, EC 2.3.1.174
   Coenzyme A + 3-Oxoadipyl-CoA => Acetyl-CoA + Succinyl-CoA  (cytosol)
Subsystem: Benzoate degradation

1. 4-Aminobutyraldehyde:NAD+ oxidoreductase, EC 1.2.1.3
   4-Aminobutanal + H2O + Nicotinamide adenine dinucleotide phosphate => 4-Aminobutanoate + 2 H+ + Nicotinamide adenine dinucleotide phosphate - reduced  (cytosol)
Subsystem: Urea cycle and metabolism of amino groups

1. Phosphoacetylglucosamine mutase, EC 5.4.2.3
   N-Acetyl-D-glucosamine 6-phosphate <=> N-Acetyl-D-glucosamine 1-phosphate  (cytosol)
Subsystem: Aminosugars metabolism

1. Adenylate kinase (d form)
   DAMP + DATP <=> 2 DADP  (cytosol)
   Genes: WP_073180411.1
Subsystem: Nucleotides

1. Phosphoribosylaminoimidazole carboxylase, EC 4.1.1.21
   5-amino-1-(5-phospho-D-ribosyl)imidazole + CO2 <=> 5-amino-1-(5-phospho-D-ribosyl)imidazole-4-carboxylate + H+  (cytosol)
   Genes: WP_073179597.1 and WP_073179599.1
Subsystem: IMP Biosynthesis

1. Amylose hydrolysis by alpha-1,4-amylase
   199 H2O + Amylose (n=300 repeat units, alpha-1,4-glc) => 100 D-Glucose + 100 Maltose  (extracellular space)
   Genes: WP_073178632.1
Subsystem: Starch metabolism

1. Oxygen Independent coproporphyrinogen-III oxidase
   2 S-Adenosyl-L-methionine + Coproporphyrinogen III + 2 Nicotinamide adenine dinucleotide phosphate - reduced + 2 Ferredoxin (oxidized form 4:2) => 2 CO2 + 2 5'-Deoxyadenosine + 2 H+ + 2 L-Methionine + 2 Nicotinamide adenine dinucleotide phosphate + Protoporphyrinogen IX + 2 Ferredoxin (reduced form 4:2)  (cytosol)
   Genes: WP_073177314.1
2. Phosphopantothenate-cysteine ligase, EC 6.3.2.5
   D-4'-Phosphopantothenate + CTP + L-Cysteine => N-((R)-4-Phosphopantothenoyl)-L-cysteine + CDP + H+ + Phosphate  (cytosol)
   Genes: WP_073179011.1
Subsystem: Vitamins and Cofactor Biosynthesis

1. Cyanophycinase
   2 H2O + Cyanophycin (multi-Larginyl-poli [L--aspartic acid]) polimer (n+2) => L-Arginine + L-Aspartate + Cyanophycin (multi-Larginyl-poli [L--aspartic acid]) polimer (n)  (cytosol)
   Genes: WP_073178391.1
2. Cyanophycin sinthetase
   L-Arginine + L-Aspartate + 2 ATP + Cyanophycin (multi-Larginyl-poli [L--aspartic acid]) polimer (n) => 2 ADP + 2 H+ + 2 Phosphate + Cyanophycin (multi-Larginyl-poli [L--aspartic acid]) polimer (n+2)  (cytosol)
   Genes: WP_073178389.1
Subsystem: cyanophycin metabolism

1. Deoxyadenosine kinase, EC 2.7.1.76
   ATP + Deoxyadenosine => ADP + DAMP + H+  (cytosol)
   Genes: WP_073178174.1
Subsystem: Purine metabolism

1. D amino acid oxidase, EC 1.4.3.3
   D-Alanine + H2O + O2 => Hydrogen peroxide + Ammonium + Pyruvate  (cytosol)
   Genes: WP_073178149.1
2. G glutamyltransferase, EC 2.3.2.2
   L-Alanine + Reduced glutathione => Cys-Gly + 5 L Glutamyl L alanine  (cytosol)
   Genes: WP_073178462.1
Subsystem: Other Amino Acid Metabolism

1. Dihydroneopterin aldolase
   Dihydroneopterin => Glycolaldehyde + 2 Amino 4 hydroxy 6 hydroxymethyl 7 8 dihydropteridine  (cytosol)
   Genes: WP_073177525.1
2. Dihydropteroate synthase
   4-Aminobenzoate + 2 Amino 4 hydroxy 6 hydroxymethyl 7 8 dihydropteridine => Dihydropteroate + H2O  (cytosol)
   Genes: WP_073180123.1
Subsystem: Folate biosynthesis

1. DHORD3, EC 1.3.3.1
   (S)-Dihydroorotate + Menaquinone 6 <=> Orotate + Menaquinol 6  (cytosol)
   Genes: WP_073179891.1
Subsystem: UTP/CTP de novo Synthesis

1. (S)-Malate:(acceptor) oxidoreductase, EC 1.1.5.4
   Flavin adenine dinucleotide oxidized + L-Malate => Flavin adenine dinucleotide reduced + Oxaloacetate  (cytosol)
   Genes: WP_073178793.1
Subsystem: Pyruvate metabolism

1. Decaprenyl synthase, EC 2.5.1.91
   Farnesyl diphosphate + 7 Isopentenyl diphosphate => 7 Diphosphate + All trans Decaprenyl diphosphate  (cytosol)
   Genes: WP_073178679.1
2. Undecaprenyl-diphosphate synthase
   Isopentenyl diphosphate + All trans Decaprenyl diphosphate => Diphosphate + Undecaprenyl diphosphate  (cytosol)
   Genes: WP_073178679.1
Subsystem: Polyprenyl Metabolism

1. FORAMD, EC 3.5.1.49
   H2O + Formamide => Formate + Ammonium  (cytosol)
Subsystem: Carbohydrates and related molecules

1. Glycine-cleavage complex, EC 1.4.4.2
   Glycine + H+ + Lipoylprotein => CO2 + S Aminomethyldihydrolipoylprotein  (cytosol)
Subsystem: Glycine, serine and threonine metabolism

1. Glycine cleavage complex, EC 2.1.2.10
   5,6,7,8-Tetrahydrofolate + S Aminomethyldihydrolipoylprotein => 5,10-Methylenetetrahydrofolate + Ammonium + Dihydrolipolprotein  (cytosol)
   Genes: WP_073178550.1 or (WP_073178550.1 and WP_073178783.1)
Subsystem: One carbon pool by folate

1. GGLUCT2
   5 L Glutamyl L alanine => L-Alanine + 5-Oxoproline  (cytosol)
Subsystem: Membrane Metabolism

1. D-glucarate transport via proton symport, reversible
   D-Glucarate [extracellular space] + H+ [extracellular space] <=> D-Glucarate [cytosol] + H+ [cytosol]
   Genes: WP_083541115.1
Subsystem: Putative Transporters

1. GLYCL 2, EC 2.1.2.10
   CO2 + 5,10-Methylenetetrahydrofolate + Nicotinamide adenine dinucleotide - reduced + Ammonium => Glycine + Nicotinamide adenine dinucleotide + 5,6,7,8-Tetrahydrofolate  (cytosol)
   Genes: WP_073178550.1
2. Nitrite Reductase (Ubiquinole-8, periplasm)
   3 Ubiquinol-8 [cytosol] + 2 H+ [periplasm] + Nitrite [periplasm] => 3 Ubiquinone-8 [cytosol] + 2 H2O [periplasm] + Ammonium [periplasm]
Subsystem: Nitrogen metabolism

1. Glycolate dehydrogenase (NAD), EC 1.1.1.79
   Glyoxylate + H+ + Nicotinamide adenine dinucleotide - reduced => Glycolate + Nicotinamide adenine dinucleotide  (cytosol)
Subsystem: Glyoxylate Metabolism

1. Glycogen hydrolysis by samylases
   1124 H2O + Glycogen (n=1500 repeat units) (glc alpha 1,4/6 glc) => 750 D-Glucose + 375 Maltose  (extracellular space)
   Genes: WP_073178632.1
Subsystem: Glycogen Metabolism

1. Hydroxyacylglutathione hydrolase, EC 3.1.2.6
   H2O + (R)-S-Lactoylglutathione => Reduced glutathione + H+ + D-Lactate  (cytosol)
   Genes: WP_073177512.1 or WP_073179254.1
2. Methylglyoxal synthase, EC 4.2.3.3
   Dihydroxyacetone phosphate => Methylglyoxal + Phosphate  (cytosol)
   Genes: none (spontaneous)
Subsystem: Methylglyoxal Metabolism

1. Glyoxalase I; Ni-dependent, EC 4.4.1.5
   (R)-S-Lactoylglutathione <=> Reduced glutathione + Methylglyoxal  (cytosol)
Subsystem: Calvin cycle/Pentose phosphate pathway

1. HCO3 equilibration reaction, EC 4.2.1.1
   CO2 + H2O <=> H+ + Bicarbonate  (cytosol)
   Genes: WP_073178204.1 or WP_073179125.1 (can also be spontaneous)
Subsystem: Butanoate metabolism

1. B-ketoacyl synthetase (palmitate, n-C16:0), EC 2.3.1.85
   Acetyl-CoA + 20 H+ + 7 Malonyl-CoA + 14 Nicotinamide adenine dinucleotide phosphate - reduced => 7 CO2 + 8 Coenzyme A + 6 H2O + Hexadecanoate (n-C16:0) + 14 Nicotinamide adenine dinucleotide phosphate  (cytosol)
   Genes: WP_073177469.1 and WP_073178564.1
Subsystem: Fatty acid elongation

1. Alpha glucosidase, EC 3.2.1.20
   H2O + Maltose => 2 D-Glucose  (cytosol)
   Genes: WP_073177458.1 or WP_083541134.1
Subsystem: Starch and sucrose metabolism

1. Mannose 1 phosphate guanylyltransferase, EC 2.7.7.13
   GTP + H+ + D-Mannose 1-phosphate => GDP-D-mannose + Diphosphate  (cytosol)
   Genes: WP_073179064.1
Subsystem: Fructose and mannose metabolism

1. NAPRTase, EC 2.4.2.11
   H+ + Nicotinate + 5-Phospho-alpha-D-ribose 1-diphosphate => Nicotinate D-ribonucleotide + Diphosphate  (cytosol)
   Genes: WP_073177689.1
Subsystem: Nicotinate and nicotinamide metabolism

1. Ammomnium proton dissociation
   H+ + Ammonia <=> Ammonium  (cytosol)
   Genes: none (spontaneous)
Subsystem: Other

1. Nucleoside-triphosphatase (ATP), EC 3.6.4.9
   ATP + H2O => ADP + H+ + Phosphate  (cytosol)
   Genes: WP_073177857.1 or WP_073178291.1 or WP_073178324.1
2. ATP maintenance requirement, EC 3.6.1.15, 3.6.1.3, 3.6.1.5
   ATP + H2O => ADP + H+ + Phosphate  (cytosol)
   Genes: none (spontaneous)
Subsystem: Biomass and maintenance functions

1. NTRARz
   Nitrate + Reduced thioredoxin => H2O + Nitrite + Oxidized thioredoxin  (cytosol)
   Genes: WP_073178396.1
Subsystem: Nitrite metabolism

1. 5-Oxoproline amidohydrolase (ATP-hydrolysing) (ir), EC 3.5.2.9
   ATP + 2 H2O + 5-Oxoproline => ADP + L-Glutamate + H+ + Phosphate  (cytosol)
Subsystem: Glutathione metabolism

1. Pyruvate dehydrogenase (lipoamide), EC 1.2.4.1
   H+ + Pyruvate + Lipoamide => CO2 + S-Acetyldihydrolipoamide  (cytosol)
   Genes: WP_073179343.1
2. Pyruvate dehydrogenase (dihydrolipoamide) reversible, EC 2.3.1.12
   Coenzyme A + S-Acetyldihydrolipoamide <=> Acetyl-CoA + Dihydrolipoamide  (cytosol)
Subsystem: Gluconeogenesis

1. Polyphosphate kinase
   ATP + Diphosphate => ADP + Inorganic triphosphate  (cytosol)
   Genes: WP_073179773.1 or WP_073180125.1
2. Polyphosphate kinase
   ATP + Phosphate => ADP + Diphosphate  (cytosol)
   Genes: WP_073179773.1 or WP_073180125.1
Subsystem: Respiration

1. Sulfite reductase (menaquinol) periplasmic
   3 Menaquinol 8 [cytosol] + 2 H+ [periplasm] + Sulfite [periplasm] => 3 Menaquinone 8 [cytosol] + 3 H2O [periplasm] + Hydrogen sulfide [periplasm]
2. Sulfite reductase (ferredoxin dependent)
   8 H+ + Sulfite + 3 Ferredoxin (reduced form 4:2) => 3 H2O + Hydrogen sulfide + 3 Ferredoxin (oxidized form 4:2)  (cytosol)
Subsystem: Sulfur metabolism

1. Hydrogen peroxide reductase (thioredoxin), EC 1.11.1.16
   Hydrogen peroxide + Reduced thioredoxin => 2 H2O + Oxidized thioredoxin  (cytosol)
   Genes: WP_073180069.1 and WP_073180497.1
Subsystem: Cofactor and Prosthetic Group Metabolism

1. L-threonine transport via ABC system
   ATP [cytosol] + H2O [cytosol] + L-Threonine [extracellular space] => ADP [cytosol] + H+ [cytosol] + Phosphate [cytosol] + L-Threonine [cytosol]
Subsystem: ATP-driven transport

1. UDP-N-acetyl-D-glucosamine 2-epimerase (Hydrolysis), EC 5.1.3.7
   H2O + UDP-N-acetyl-D-glucosamine => N-Acetyl-D-mannosamine + H+ + UDP  (cytosol)
   Genes: WP_073179712.1
Subsystem: Aminosugar metabolism